HSFA7/ HSFA6B-regulatory network-induced by drought and ABA.

Organism: Vigna angularis
Source: Plant Reactome R-VAN-9623703

Inferred computationally, by protein orthology, from the curated rice pathway; names of forms and residue numbers follow that pathway's proteins.

Parent pathway: Response to Drought
Child pathways:
- Abscisic acid (ABA) mediated signaling

Participating genes (sub-pathways included) (14): LOC108320166, LOC108330572, LOC108331640, LOC108337082, LOC108338030, LOC108342274, LOC108343147, LR48_Vigan03g254900, LR48_Vigan04g233900, LR48_Vigan06g036300, LR48_Vigan06g152300, LR48_Vigan07g245200, LR48_Vigan08g062200, LR48_Vigan727s002300